Organism: Lotus japonicus
Source: MapMan bin assignment (PLAZA 5.0)

Genes assigned to this bin (2):
- Lj1g0020624
- Lj6g0020019

MapMan bin: RNA processing > RNA modification > N6-threonylcarbamoylation > KEOPS/EKC threonylcarbamoyl-AMP synthase complex > component PCC1
Identifier: 16.5.2.2.4
Parent bin: RNA processing > RNA modification > N6-threonylcarbamoylation > KEOPS/EKC threonylcarbamoyl-AMP synthase complex
